One subsystem of EMBL GEMs Actinomadura mexicana DSM 44485, a genome-scale metabolic model of Actinomadura mexicana DSM 44485: 7 reactions and 9 genes.
The model file names no subsystems; reactions are grouped by the subsystem or pathway that their identifiers have in BiGG, VMH, KEGG or MetaCyc, so a group may be only a fragment of its pathway.

1. Isocitrate lyase, EC 4.1.3.1
   Isocitrate → Glyoxylate + Succinate  (cytosol)
   Genes: WP_089316140.1

2. Malic enzyme (NAD), EC 1.1.1.39
   L-Malate + NAD+ → CO2 + NADH + Pyruvate  (cytosol)
   Genes: WP_089314327.1

3. Malic enzyme (NADP), EC 1.1.1.40
   L-Malate + NADP+ → CO2 + NADPH + Pyruvate  (cytosol)
   Genes: WP_089310051.1 or WP_089314327.1

4. Inorganic diphosphatase, EC 3.6.1.1
   H2O + Diphosphate → H+ + 2 Phosphate  (cytosol)
   Genes: WP_089311363.1 or WP_089311372.1 or WP_089311983.1 or WP_089316872.1

5. Inorganic triphosphatase, EC 3.6.1.25
   H2O + Inorganic triphosphate → H+ + Phosphate + Diphosphate  (cytosol)
   Genes: WP_089311372.1

6. Phosphoenolpyruvate carboxylase, EC 4.1.1.31
   CO2 + H2O + Phosphoenolpyruvate → H+ + Oxaloacetate + Phosphate  (cytosol)
   Genes: WP_089314792.1

7. Phosphoenolpyruvate carboxykinase, EC 4.1.1.49
   ATP + Oxaloacetate → ADP + CO2 + Phosphoenolpyruvate  (cytosol)
   Genes: WP_089312572.1

Genes: WP_089316140.1, WP_089314327.1, WP_089310051.1, WP_089311363.1, WP_089311372.1, WP_089311983.1, WP_089316872.1, WP_089314792.1, WP_089312572.1

Subsystem: Anaplerotic Reactions